Organism: Prosthecochloris vibrioformis. Proteins placed by automatic annotation (unreviewed entries).

Sub-pathway: malonyl-CoA from acetyl-CoA
Step 1 of 1: biotin carboxylase (EC 6.3.4.14). Genes: accC (FGF68_07740, A0A5C4RZ83)
  N(6)-biotinyl-L-lysyl-[protein] + hydrogencarbonate + ATP = N(6)-carboxybiotinyl-L-lysyl-[protein] + ADP + phosphate + H(+) [RHEA:13501]
Step 1 of 1: acetyl-CoA carboxytransferase (EC 2.1.3.15). Genes: accA (FGF68_07760, A0A5C4RZI8), accD (FGF68_01930, A0A5C4S3B6)
  N(6)-carboxybiotinyl-L-lysyl-[protein] + acetyl-CoA = N(6)-biotinyl-L-lysyl-[protein] + malonyl-CoA [RHEA:54728]

Pathway: malonyl-CoA biosynthesis (lipid metabolism) in Prosthecochloris vibrioformis.
